A KEGG organism pathway
Organism: Propithecus coquereli (Coquerel's sifaka) (Eukaryotes > Animals > Mammals > Primates)
Projected from a reference pathway through KEGG orthologs, so not all of it need apply to this organism.

Genes:
IDE (105822703): insulin-degrading enzyme isoform X1 [K01408; EC 3.4.24.56]
TNFRSF14 (105823464): tumor necrosis factor receptor superfamily member 14 isoform X1 [K05152]
NECTIN1 (105810871): nectin-1 isoform X1 [K06081]
ITGA5 (105816954): integrin alpha-5 [K06484]
105822640: integrin beta-3-like [K06493]
NECTIN2 (105817700): nectin-2 isoform X1 [K06531]
IGF2R (105812399): LOW QUALITY PROTEIN: cation-independent mannose-6-phosphate receptor [K06564]
PILRA (105805967): paired immunoglobulin-like type 2 receptor [K15411]

This pathway is Virion - Herpesvirus - Propithecus coquereli (Coquerel's sifaka).
KEGG pathway pcoq03266
Class: Genetic Information Processing > Information processing in viruses
